# Phytohormone action > signalling peptides > CRP (cysteine-rich-peptide) category > EPF/EPFL-peptide activity > EPF/EPFL-precursor polypeptide

Organism: Lonicera japonica
Source: MapMan bin assignment (PLAZA 5.0)

Genes assigned to this bin (2):
- Lj4A169T36
- Lj4C78T4

Identifier: 11.10.2.3.1
Parent bin: Phytohormone action > signalling peptides > CRP (cysteine-rich-peptide) category > EPF/EPFL-peptide activity
